# Carbohydrate metabolism > starch metabolism > degradation > phosphorylation

Organism: Salvia bowleyana
Source: MapMan bin assignment (PLAZA 5.0)

Carbohydrate metabolism > starch metabolism > degradation > phosphorylation > glucan, water dikinase (GWD) (1):
SalBow2G1604

Carbohydrate metabolism > starch metabolism > degradation > phosphorylation > phosphoglucan, water dikinase (PWD) (1):
- SalBow6G1240

Identifier: 3.2.3.1
Parent bin: Carbohydrate metabolism > starch metabolism > degradation
Child terms with annotated genes: Carbohydrate metabolism > starch metabolism > degradation > phosphorylation > glucan, water dikinase (GWD) (1); Carbohydrate metabolism > starch metabolism > degradation > phosphorylation > phosphoglucan, water dikinase (PWD) (1)
